# C5-Branched dibasic acid metabolism - Terrisporobacter hibernicus
KEGG pathway tem00660
Organism: Terrisporobacter hibernicus (Prokaryotes > Bacteria > Clostridia > Terrisporobacter)
Derived from the reference map by orthology, which does not show that the pathway is active here.
Only part of this genome's gene assignments is listed here.
Class: Metabolism > Carbohydrate metabolism

Reactions:
- Pyruvate => (S)-2-Acetolactate. (S)-2-Acetolactate + CO2 <=> 2 Pyruvate (R00226, EC 2.2.1.6). Catalysed by acetolactate synthase I/II/III large subunit: ilvB (JW646_04060).
- L-threo-3-Methylaspartate <=> L-Glutamate (R00262, EC 5.4.99.1). Catalysed by methylaspartate mutase sigma subunit: JW646_17955; methylaspartate mutase epsilon subunit: JW646_17965.
- L-threo-3-Methylaspartate => Mesaconate. L-threo-3-Methylaspartate <=> Mesaconate + Ammonia (R03696, EC 4.3.1.2). Catalysed by methylaspartate ammonia-lyase: JW646_17970.
